Organism: Candidatus Mancarchaeum acidiphilum Mia14, genome GCF_002214165.1 (Other_Archaea); 5 of 18 orthologous groups of one pathway present.

- PksG, 3-hydroxy-3-methylglutaryl CoA synthase (COG3425; EC 2.3.3.10): Mia14_RS01385 (WP_088819774.1, 346 aa), Mia14_RS03675 (WP_157891456.1, 592 aa)
  acetoacetyl-CoA + acetyl-CoA + H2O = (3S)-3-hydroxy-3-methylglutaryl-CoA + CoA + H(+)
- HMG1, Hydroxymethylglutaryl-CoA reductase (COG1257; EC 1.1.1.34): Mia14_RS01630 (WP_088819820.1, 416 aa)
  (R)-mevalonate + 2 NADP(+) + CoA = (3S)-3-hydroxy-3-methylglutaryl-CoA + 2 NADPH + 2 H(+)
- MVD1, Mevalonate pyrophosphate decarboxylase (COG3407; EC 4.1.1.33): Mia14_RS02650 (WP_088820114.1, 373 aa), Mia14_RS02660 (WP_088820118.1, 328 aa)
  (R)-5-diphosphomevalonate + ATP = isopentenyl diphosphate + ADP + CO2 + phosphate
- LldD, Isopentenyl-diphosphate delta-isomerase (COG1304; EC 5.3.3.2): Mia14_RS03980 (WP_088820366.1, 365 aa)
  isopentenyl diphosphate = dimethylallyl diphosphate
- IspA, Geranylgeranyl pyrophosphate synthase (COG0142; EC 2.5.1.10): Mia14_RS04865 (WP_088820561.1, 346 aa), Mia14_RS04870 (WP_088820562.1, 358 aa)
  isopentenyl diphosphate + (2E)-geranyl diphosphate = (2E,6E)-farnesyl diphosphate + diphosphate
Not found in this genome: GlpA (COG0578), GpsA (COG0240), DAK1 (COG2376), GldA (COG0371), ERG12 (COG1577), ERG8 (COG3890), Idi (COG1443), Dxr (COG0743), IspD (COG1211), IspE (COG1947), IspF (COG0245), IspG (COG0821), IspH (COG0761)

Pathway or system: Isoprenoid biosynthesis.
